PRPP biosynthesis

Organism: Cucumis melo
Source: MuskmelonCyc enzyme list, placed on PMN pathways by enzyme name (computationally predicted pathway/genome database)

Identifier: PWY0-662
Synonyms: 5-phosphoribosyl 1-pyrophosphate biosynthesis
Pathway class: Sugar Phosphate Biosynthesis
Linked pathways: D-ribose 5-phosphate -> pentose phosphate pathway (non-oxidative branch) -> ribose phosphorylation
Evidence in the reference record: experimental

Summary (from the reference record of this pathway):
General background: Phosphoribosyl-α-1-diphosphate (PRPP) is the starting point for the de novo biosynthesis of purines (see DENOVOPURINE3-PWY, superpathway of purine nucleotides de novo biosynthesis I) and histidine biosynthesis and is the phosphoribosyl donor involved in the biosynthesis and salvage of pyrimidines (see UMP biosynthesis, pyrimidine salvage pathway) and tryptophan biosynthesis. Therefore PRPP synthases catalyzing PRPP are believed to be essential for all free living organisms [PMID 15820655]. PRPP may be synthesized from ribose 5-phosphate by PRPP synthase or, alternately, by the enzymes phosphopentomutase, ribose 1-phosphokinase (putative), and ribose 1,5-bisphosphokinase as shown in E. coli [PMID 12700258]. About the pathway: The PRPP synthases catalyzing the formation of PRPP from ribose 5-phosphate (RPP) can be divided into two classes. Class 1 comprises the 'classical' PRPP synthases requiring inorganic phosphate (Pi) for maximal activity. Class 2 is a recently discovered novel group of PRPP synthases which do not need Pi for activity, exhibit a low specificity for diphosphoryl donors and lack allosteric regulation [PMID 11278632] [PMID 11604537]. The genes encoding four isoforms of 5-phospho-D-ribosyl alpha-1-diphosphate synthase, i.e. PRPP synthases 1 to 4 have been identified in Arabidopsis thaliana and partially characterized. PRPP synthases 1 and 2 belong to the classic class I and reach maximal activity only when provided with Pi whereas PRPP synthases 3 and 4 were independent of Pi for activity [PMID 10082968]. The occurrence of those two classes of PRPP synthases in plants has been discussed as a functional redundancy that may support the PRPP formation over a wide range and more independent of intracellular Pi concentrations.

Reactions in order:
1. D-ribose 5-phosphate + ATP => H+ + 5-phospho-α-D-ribose 1-diphosphate + AMP (EC 2.7.6.1; PRPPSYN-RXN)
   enzyme: ribose-phosphate diphosphokinase, encoded by MELO3C013871.2, MELO3C011962.2, MELO3C011909.2, MELO3C003379.2, MELO3C014474.2

Genes (5): MELO3C013871.2, MELO3C011962.2, MELO3C011909.2, MELO3C003379.2, MELO3C014474.2
